DNA damage response > homologous recombination repair (HR) > Smc5-Smc6 complex > NSE2-SMC5-SMC6 subcomplex
Durio zibethinus, MapMan bin assignment (PLAZA 5.0)

Identifier: 14.3.6.1
Parent bin: DNA damage response > homologous recombination repair (HR) > Smc5-Smc6 complex
Child terms with annotated genes: DNA damage response > homologous recombination repair (HR) > Smc5-Smc6 complex > NSE2-SMC5-SMC6 subcomplex > component SMC5 (1); DNA damage response > homologous recombination repair (HR) > Smc5-Smc6 complex > NSE2-SMC5-SMC6 subcomplex > component SMC6 (1); DNA damage response > homologous recombination repair (HR) > Smc5-Smc6 complex > NSE2-SMC5-SMC6 subcomplex > SUMO-ligase component HYP2/NSE2 (1)

DNA damage response > homologous recombination repair (HR) > Smc5-Smc6 complex > NSE2-SMC5-SMC6 subcomplex > component SMC5 (1):
Duzib177G0717

DNA damage response > homologous recombination repair (HR) > Smc5-Smc6 complex > NSE2-SMC5-SMC6 subcomplex > component SMC6 (1):
Duzib084G0917

DNA damage response > homologous recombination repair (HR) > Smc5-Smc6 complex > NSE2-SMC5-SMC6 subcomplex > SUMO-ligase component HYP2/NSE2 (1):
- Duzib213G1006
